EMBL GEMs Nonomuraea candida NRRL B 24552: Transport, Outer Membrane Porin
Organism: Nonomuraea candida NRRL B 24552
95 reactions and 4 genes.
The model file names no subsystems; reactions are grouped by the subsystem or pathway that their identifiers have in BiGG, VMH, KEGG or MetaCyc, so a group may be only a fragment of its pathway.

reaction | equation | compartment | EC | gene rule | PMID
3 hydroxyphenylacetic acid transport via diffusion extracellular to periplasm | 3 Hydroxyphenylacetic acid [extracellular space] <=> 3 Hydroxyphenylacetic acid [periplasm] | several | - | WP_043614258.1 or WP_043640768.1 | -
N-Acetyl-D-glucosamine transport via diffusion (extracellular to periplasm) | N-Acetyl-D-glucosamine [extracellular space] <=> N-Acetyl-D-glucosamine [periplasm] | several | - | - | -
Acetate transport via diffusion (extracellular to periplasm) | Acetate [extracellular space] <=> Acetate [periplasm] | several | - | WP_043614549.1 | -
Adenine transport via diffusion (extracellular to periplasm) | Adenine [extracellular space] <=> Adenine [periplasm] | several | - | - | -
Alpha-ketoglutarate transport via diffusion (extracellular to periplasm) | 2-Oxoglutarate [extracellular space] <=> 2-Oxoglutarate [periplasm] | several | - | - | -
AMP transport via diffusion (extracellular to periplasm) | AMP [extracellular space] <=> AMP [periplasm] | several | - | - | -
GlcNAc-anhMurNAc transport via diffusion (extracellular to periplasm) | N-Acetyl-D-glucosamine(anhydrous)N-Acetylmuramic acid [extracellular space] <=> N-Acetyl-D-glucosamine(anhydrous)N-Acetylmuramic acid [periplasm] | several | - | - | -
L-arginine transport via diffusion (extracellular to periplasm) | L-Arginine [extracellular space] <=> L-Arginine [periplasm] | several | - | - | -
Arsenite transport via diffusion (extracellular to periplasm) | Arsenite [extracellular space] <=> Arsenite [periplasm] | several | - | - | -
L-aspartate transport via diffusion (extracellular to periplasm) | L-Aspartate [extracellular space] <=> L-Aspartate [periplasm] | several | - | - | -
Butanesulfonate transport via diffusion (extracellular to periplasm) | Butanesulfonate [extracellular space] <=> Butanesulfonate [periplasm] | several | - | WP_043614549.1 | -
Butyrate transport via diffusion (extracellular to periplasm) | Butyrate (n-C4:0) [extracellular space] <=> Butyrate (n-C4:0) [periplasm] | several | - | WP_043614549.1 | -
Calcium (Ca+2) transport via diffusion (extracellular to periplasm) | Calcium [extracellular space] <=> Calcium [periplasm] | several | 3.6.3.8 | WP_043614549.1 | -
Cadmium (Cd+2) transport via diffusion (extracellular to periplasm) | Cadmium [extracellular space] <=> Cadmium [periplasm] | several | - | WP_043614549.1 | -
Choline transport via diffusion (extracellular to periplasm) | Choline [extracellular space] <=> Choline [periplasm] | several | - | - | -
Cellobiose transport transport via diffusion extracellular to periplasm | Cellobiose [extracellular space] <=> Cellobiose [periplasm] | several | - | WP_043614258.1 or WP_043640768.1 | -
Cellobiose transport via permease | Cellobiose [periplasm] => Cellobiose [cytosol] | several | - | - | -
Chloride (Cl-1) transport via diffusion (extracellular to periplasm) | Chloride [extracellular space] <=> Chloride [periplasm] | several | - | WP_043614549.1 | -
CMP transport via diffusion (extracellular to periplasm) | CMP [extracellular space] <=> CMP [periplasm] | several | - | - | -
CO2 transport via diffusion (extracellular to periplasm) | CO2 [extracellular space] <=> CO2 [periplasm] | several | - | WP_043614549.1 | -
Cobalt (Co+2) transport via diffusion (extracellular to periplasm) | Co2+ [extracellular space] <=> Co2+ [periplasm] | several | - | WP_043614549.1 | -
L-carnitine transport via diffusion (extracellular to periplasm) | L-Carnitine [extracellular space] <=> L-Carnitine [periplasm] | several | - | - | -
Copper (Cu+2) transport via diffusion (extracellular to periplasm) | Cu2+ [extracellular space] <=> Cu2+ [periplasm] | several | - | WP_043614549.1 | -
Copper (Cu+1) transport via diffusion (extracellular to periplasm) | Cu+ [extracellular space] <=> Cu+ [periplasm] | several | - | WP_043614549.1 | -
L-cysteine transport via diffusion (extracellular to periplasm) | L-Cysteine [extracellular space] <=> L-Cysteine [periplasm] | several | - | - | -
D-Alanine transport via diffusion (extracellular to periplasm) | D-Alanine [extracellular space] <=> D-Alanine [periplasm] | several | - | - | -
DAMP transport via diffusion (extracellular to periplasm) | DAMP [extracellular space] <=> DAMP [periplasm] | several | - | - | -
D-arabinose transport via diffusion (extracellular to periplasm) | D Arabinose [extracellular space] <=> D Arabinose [periplasm] | several | - | WP_043614258.1 or WP_043640768.1 | -
Decanoate transport via diffusion (extracellular to periplasm) | Decanoate (n-C10:0) [extracellular space] <=> Decanoate (n-C10:0) [periplasm] | several | - | - | -
DCMP transport via diffusion (extracellular to periplasm) | DCMP [extracellular space] <=> DCMP [periplasm] | several | - | - | -
DGMP transport via diffusion (extracellular to periplasm) | DGMP [extracellular space] <=> DGMP [periplasm] | several | - | - | -
Deoxyguanosine transport via diffusion (extracellular to periplasm) | Deoxyguanosine [extracellular space] <=> Deoxyguanosine [periplasm] | several | - | - | -
Deoxyribose transport via diffusion extracellular to periplasm | Deoxyribose [extracellular space] <=> Deoxyribose [periplasm] | several | - | WP_043640768.1 | -
DTMP transport via diffusion (extracellular to periplasm) | DTMP [extracellular space] <=> DTMP [periplasm] | several | - | - | -
Ethanesulfonate transport via diffusion (extracellular to periplasm) | Ethanesulfonate [extracellular space] <=> Ethanesulfonate [periplasm] | several | - | WP_043614549.1 | -
Ethanol transport via diffusion (extracellular to periplasm) | Ethanol [extracellular space] <=> Ethanol [periplasm] | several | - | WP_043614549.1 | -
Iron (II) transport via diffusion (extracellular to periplasm) | Fe2+ [extracellular space] <=> Fe2+ [periplasm] | several | - | WP_043614549.1 | -
Iron (III) transport via diffusion (extracellular to periplasm) | Fe3+ [extracellular space] <=> Fe3+ [periplasm] | several | - | WP_043614549.1 | -
Formamide transport via diffusion extracellular to periplasm | Formamide [extracellular space] <=> Formamide [periplasm] | several | - | WP_043640768.1 | -
Formate transport via diffusion (extracellular to periplasm) | Formate [extracellular space] <=> Formate [periplasm] | several | - | WP_043614549.1 | -
Glycero-3-phosphocholine transport via diffusion (extracellular to periplasm) | Sn-Glycero-3-phosphocholine [extracellular space] <=> Sn-Glycero-3-phosphocholine [periplasm] | several | - | - | -
Glycero-3-phosphoethanolamine transport via diffusion (extracellular to periplasm) | Sn-Glycero-3-phosphoethanolamine [extracellular space] <=> Sn-Glycero-3-phosphoethanolamine [periplasm] | several | - | - | -
D-galacturonate transport via diffusion (extracellular to periplasm) | D-Galacturonate [extracellular space] <=> D-Galacturonate [periplasm] | several | - | WP_043614549.1 | -
D-glucuronat transport via diffusion (extracellular to periplasm) | D-Glucuronate [extracellular space] <=> D-Glucuronate [periplasm] | several | - | WP_043614549.1 | -
Glycerol-2-phosphate transport via diffusion (extracellular to periplasm) | Glycerol 2-phosphate [extracellular space] <=> Glycerol 2-phosphate [periplasm] | several | - | - | -
Glycerol transport via diffusion (extracellular to periplasm) | Glycerol [extracellular space] <=> Glycerol [periplasm] | several | - | WP_043614549.1 | -
GMP transport via diffusion (extracellular to periplasm) | GMP [extracellular space] <=> GMP [periplasm] | several | - | - | -
Guanosine transport via diffusion (extracellular to periplasm) | Guanosine [extracellular space] <=> Guanosine [periplasm] | several | - | - | -
H2O transport via diffusion (extracellular to periplasm) | H2O [extracellular space] <=> H2O [periplasm] | several | - | WP_043614549.1 or WP_052422865.1 (can also be spontaneous) | -
Hydrogen transport via diffusion (extracellular to periplasm) | H2 [extracellular space] <=> H2 [periplasm] | several | - | WP_043614549.1 | -
Proton transport via diffusion (extracellular to periplasm) | H+ [extracellular space] <=> H+ [periplasm] | several | - | WP_043614549.1 | -
Hypoxanthine transport via diffusion (extracellular to periplasm) | Hypoxanthine [extracellular space] <=> Hypoxanthine [periplasm] | several | - | WP_043614549.1 | -
L-isoleucine transport via diffusion (extracellular to periplasm) | L-Isoleucine [extracellular space] <=> L-Isoleucine [periplasm] | several | - | WP_043614549.1 | -
IMP transport via diffusion (extracellular to periplasm) | IMP [extracellular space] <=> IMP [periplasm] | several | - | - | -
Isethionate transport via diffusion (extracellular to periplasm) | Isethionic acid [extracellular space] <=> Isethionic acid [periplasm] | several | - | WP_043614549.1 | -
Potassium transport via diffusion (extracellular to periplasm) | Potassium [extracellular space] <=> Potassium [periplasm] | several | - | WP_043614549.1 | -
L-leucine transport via diffusion (extracellular to periplasm) | L-Leucine [extracellular space] <=> L-Leucine [periplasm] | several | - | WP_043614549.1 | -
L-lysine transport via diffusion (extracellular to periplasm) | L-Lysine [extracellular space] <=> L-Lysine [periplasm] | several | - | WP_043614549.1 | -
Methanol transport via diffusion (extracellular to periplasm) | Methanol [extracellular space] <=> Methanol [periplasm] | several | - | WP_043614549.1 | -
Magnesium (Mg+2) transport via diffusion (extracellular to periplasm) | Magnesium [extracellular space] <=> Magnesium [periplasm] | several | - | WP_043614549.1 | -
Manganese (Mn+2) transport via diffusion (extracellular to periplasm) | Mn2+ [extracellular space] <=> Mn2+ [periplasm] | several | - | WP_043614549.1 | -
Molybdate transport via diffusion (extracellular to periplasm) | Molybdate [extracellular space] <=> Molybdate [periplasm] | several | - | WP_043614549.1 | -
Methanesulfonate transport via diffusion (extracellular to periplasm) | Methanesulfonate [extracellular space] <=> Methanesulfonate [periplasm] | several | - | WP_043614549.1 | -
Sodium transport via diffusion (extracellular to periplasm) | Sodium [extracellular space] <=> Sodium [periplasm] | several | - | WP_043614549.1 | -
Ammonia transport via diffusion (extracellular to periplasm) | Ammonium [extracellular space] <=> Ammonium [periplasm] | several | - | WP_043614549.1 (can also be spontaneous) | -
Nickel transport via diffusion (extracellular to periplasm) | Nickel [extracellular space] <=> Nickel [periplasm] | several | - | WP_043614549.1 | -
Nitrite transport via diffusion (extracellular to periplasm) | Nitrite [extracellular space] <=> Nitrite [periplasm] | several | - | WP_043614549.1 | -
Nitrate transport via diffusion (extracellular to periplasm) | Nitrate [extracellular space] <=> Nitrate [periplasm] | several | - | WP_043614549.1 | -
Oxaloacetate transport via diffusion extracellular to periplasm | Oxaloacetate [extracellular space] <=> Oxaloacetate [periplasm] | several | 5.3.2.2 | WP_043640768.1 | -
Octanoate transport via diffusion (extracellular to periplasm) | Octanoate (n-C8:0) [extracellular space] <=> Octanoate (n-C8:0) [periplasm] | several | - | - | -
Phosphate transport via diffusion (extracellular to periplasm) | Phosphate [extracellular space] <=> Phosphate [periplasm] | several | - | WP_043614549.1 | -
Propionate transport via diffusion | Propionate (n-C3:0) [extracellular space] <=> Propionate (n-C3:0) [periplasm] | several | - | WP_043614549.1 | -
L-Prolinylglycine transport via diffusion (extracellular to periplasm) | L-Prolinylglycine [extracellular space] <=> L-Prolinylglycine [periplasm] | several | - | - | -
Psicoselysine transporter via diffusion (extracellular) | Psicoselysine [extracellular space] <=> Psicoselysine [periplasm] | several | - | - | -
Putrescine transport via diffusion (extracellular to periplasm) | Putrescine [extracellular space] <=> Putrescine [periplasm] | several | - | - | -
Pyruvate transport via diffusion (extracellular to periplasm) | Pyruvate [extracellular space] <=> Pyruvate [periplasm] | several | - | WP_043614549.1 | -
Raffinose transport transport via diffusion extracellular to periplasm | Raffinose [extracellular space] <=> Raffinose [periplasm] | several | - | WP_043614258.1 or WP_043640768.1 | -
Ribose transport via diffusion (extracellular to periplasm) | D-Ribose [extracellular space] <=> D-Ribose [periplasm] | several | - | - | -
Salicin transport transport via diffusion extracellular to periplasm | Salicin [extracellular space] <=> Salicin [periplasm] | several | - | WP_043614258.1 or WP_043640768.1 | -
Shikimate transport via diffusion (extracellular to periplasm) | Shikimate [extracellular space] <=> Shikimate [periplasm] | several | - | - | -
Sulfate transport via diffusion (extracellular to periplasm) | Sulfate [extracellular space] <=> Sulfate [periplasm] | several | - | WP_043614549.1 | -
Sulfoaceate transport via diffusion (extracellular to periplasm) | Sulfoacetate [extracellular space] <=> Sulfoacetate [periplasm] | several | - | WP_043614549.1 | -
D-tartrate transport via diffusion (extracellular to periplasm) | D-tartrate [extracellular space] <=> D-tartrate [periplasm] | several | - | - | -
Taurine transport via diffusion (extracellular to periplasm) | Taurine [extracellular space] <=> Taurine [periplasm] | several | - | WP_043614549.1 | -
Tetrathionate transport via diffusion extracellular to periplasm | Tetrathionate [extracellular space] <=> Tetrathionate [periplasm] | several | - | WP_043640768.1 | -
Thymidine transport via diffusion (extracellular to periplasm) | Thymidine [extracellular space] <=> Thymidine [periplasm] | several | - | - | -
Thiosulfate transport via diffusion (extracellular to periplasm) | Thiosulfate [extracellular space] <=> Thiosulfate [periplasm] | several | - | WP_043614549.1 | -
UMP transport via diffusion (extracellular to periplasm) | UMP [extracellular space] <=> UMP [periplasm] | several | - | - | -
Uracil transport via diffusion (extracellular to periplasm) | Uracil [extracellular space] <=> Uracil [periplasm] | several | - | - | -
L-valine transport via diffusion (extracellular to periplasm) | L-Valine [extracellular space] <=> L-Valine [periplasm] | several | - | WP_043614549.1 | -
XMP transport via diffusion (extracellular to periplasm) | Xanthosine 5'-phosphate [extracellular space] <=> Xanthosine 5'-phosphate [periplasm] | several | - | - | -
Xanthosine transport via diffusion (extracellular to periplasm) | Xanthosine [extracellular space] <=> Xanthosine [periplasm] | several | - | - | -
D-xylose transport via diffusion (extracellular to periplasm) | D-Xylose [extracellular space] <=> D-Xylose [periplasm] | several | - | - | -
L-xylulose transport via diffusion (extracellular to periplasm) | L-Xylulose [extracellular space] <=> L-Xylulose [periplasm] | several | - | - | -
Zinc (Zn+2) transport via diffusion (extracellular to periplasm) | Zinc [extracellular space] <=> Zinc [periplasm] | several | - | WP_043614549.1 | -

Genes: WP_043614258.1, WP_043640768.1, WP_043614549.1, WP_052422865.1